Aromatic Compound degradation in Bacillus kribbensis DSM 17871
Subsystem of EMBL GEMs Bacillus kribbensis DSM 17871, a genome-scale metabolic model of Bacillus kribbensis DSM 17871. It holds 8 reactions and 3 genes.
The model file names no subsystems; reactions are grouped by the subsystem or pathway that their identifiers have in BiGG, VMH, KEGG or MetaCyc, so a group may be only a fragment of its pathway.

reaction | equation | compartment | EC | gene rule | PMID
BZALDH: Benzyl alcohol dehydrogenase | NAD+ + Benzyl alcohol <=> H+ + NADH + Benzaldehyde | cytosol | 1.1.1.90 | WP_051348428.1 | -
BZDH: Benzaldehyde dehydrogenase | H2O + NAD+ + Benzaldehyde => 2 H+ + NADH + Benzoate | cytosol | 1.2.1.29 | WP_035322688.1 | -
BZSCD: Benzylsuccinyl-CoA dehydrogenase | FADH2 + E-Phenylitaconyl-CoA => FAD + Benzylsuccinyl-CoA | cytosol | - | - | -
BZSCT: Benzylsuccinate CoA-transferase | Succinyl-CoA + Benzylsuccinate <=> Succinate + Benzylsuccinyl-CoA | cytosol | 2.8.3.15 | - | -
BZSS: Benzylsuccinate synthase | Fumarate + Toluene <=> Benzylsuccinate | cytosol | 4.1.99.11 | - | -
PICH: Phenylitaconyl-CoA hydratase | H2O + E-Phenylitaconyl-CoA <=> (Hydroxymethylphenyl)succinyl-CoA | cytosol | 4.2.1.- | WP_035321800.1 | -
HMPSCD: 2-[hydroxy(phenyl)methyl]-succinyl-CoA dehydrogenase | NAD+ + (Hydroxymethylphenyl)succinyl-CoA <=> H+ + NADH + O-Succinylbenzoyl-CoA | cytosol | - | - | -
VNDH_2: VNDH 2 | H2O + NAD+ + 4-Hydroxybenzaldehyde => 4-Hydroxybenzoate + 2 H+ + NADH | cytosol | 1.2.1.64 | WP_035322688.1 | -